Cell cycle organisation > DNA replication > elongation > DNA-tracking platform > PCNA sliding clamp loader complex
Punica granatum, MapMan bin assignment (PLAZA 5.0)

Identifier: 13.2.3.4.2
Parent bin: Cell cycle organisation > DNA replication > elongation > DNA-tracking platform
Child terms with annotated genes: Cell cycle organisation > DNA replication > elongation > DNA-tracking platform > PCNA sliding clamp loader complex > component RFC1 (1); Cell cycle organisation > DNA replication > elongation > DNA-tracking platform > PCNA sliding clamp loader complex > component RFC2 (1); Cell cycle organisation > DNA replication > elongation > DNA-tracking platform > PCNA sliding clamp loader complex > component RFC3 (1); Cell cycle organisation > DNA replication > elongation > DNA-tracking platform > PCNA sliding clamp loader complex > component RFC4 (1); Cell cycle organisation > DNA replication > elongation > DNA-tracking platform > PCNA sliding clamp loader complex > component RFC5 (1)

Cell cycle organisation > DNA replication > elongation > DNA-tracking platform > PCNA sliding clamp loader complex > component RFC1 (1):
- PGR044G2329

Cell cycle organisation > DNA replication > elongation > DNA-tracking platform > PCNA sliding clamp loader complex > component RFC2 (1):
PGR031G1951

Cell cycle organisation > DNA replication > elongation > DNA-tracking platform > PCNA sliding clamp loader complex > component RFC3 (1):
PGR042G3124

Cell cycle organisation > DNA replication > elongation > DNA-tracking platform > PCNA sliding clamp loader complex > component RFC4 (1):
PGR044G0726

Cell cycle organisation > DNA replication > elongation > DNA-tracking platform > PCNA sliding clamp loader complex > component RFC5 (1):
- PGR044G0286
